# Galactose metabolism - Providencia rettgeri
KEGG pathway prg00052
Organism: Providencia rettgeri (Prokaryotes > Bacteria > Enterobacteria > Providencia)
The steps and any description are KEGG's general ones. This genome's genes are matched to them by orthology.
Class: Metabolism > Carbohydrate metabolism

Galactose degradation, Leloir pathway, galactose => alpha-D-glucose-1P (module M00632, complete in this genome):
Step 1: D-Galactose <=> alpha-D-Galactose (R10619, EC 5.1.3.3). Catalysed by aldose 1-epimerase: galM_1 (RB151_029530), galM_2 (RB151_029850).
Step 2: alpha-D-Galactose => alpha-D-Galactose 1-phosphate. ATP + alpha-D-Galactose <=> ADP + alpha-D-Galactose 1-phosphate (R01092, EC 2.7.1.6). Catalysed by galactokinase: galK (RB151_029540).
Step 3: alpha-D-Galactose 1-phosphate + UDP-glucose <=> UDP-alpha-D-galactose + D-Glucose 1-phosphate. UDP-glucose + alpha-D-Galactose 1-phosphate <=> D-Glucose 1-phosphate + UDP-alpha-D-galactose (R00955, EC 2.7.7.12). Catalysed by UDPglucose--hexose-1-phosphate uridylyltransferase: galT (RB151_029550).
Step 4: UDP-alpha-D-galactose <=> UDP-glucose. UDP-glucose <=> UDP-alpha-D-galactose (R00291, EC 5.1.3.2). Catalysed by UDP-glucose 4-epimerase: galE_1 (RB151_009320), galE_2 (RB151_029560), galE_4 (RB151_044110).

Further reactions:
D-Tagatose 6-phosphate <=> D-Tagatose 1,6-bisphosphate. D-Tagatose 6-phosphate + ATP <=> D-Tagatose 1,6-bisphosphate + ADP (R03236, EC 2.7.1.11). Catalysed by 6-phosphofructokinase 1: pfkA (RB151_043460).
D-Tagatose 1,6-bisphosphate <=> Glycerone phosphate + D-Glyceraldehyde 3-phosphate (R01069, EC 4.1.2.40). Catalysed by tagatose 1,6-diphosphate aldolase GatY/KbaY: gatY (RB151_031740); D-tagatose-1,6-bisphosphate aldolase subunit GatZ/KbaZ: kbaZ (RB151_031690).
D-Tagatose 6-phosphate <=> D-Tagatose 1,6-bisphosphate. CTP + D-Tagatose 6-phosphate <=> CDP + D-Tagatose 1,6-bisphosphate (R03237, EC 2.7.1.11). Catalysed by 6-phosphofructokinase 1: pfkA.
D-Tagatose 6-phosphate <=> D-Tagatose 1,6-bisphosphate. UTP + D-Tagatose 6-phosphate <=> UDP + D-Tagatose 1,6-bisphosphate (R03238, EC 2.7.1.11). Catalysed by 6-phosphofructokinase 1: pfkA.
D-Tagatose 6-phosphate <=> D-Tagatose 1,6-bisphosphate. ITP + D-Tagatose 6-phosphate <=> IDP + D-Tagatose 1,6-bisphosphate (R03239, EC 2.7.1.11). Catalysed by 6-phosphofructokinase 1: pfkA.
Galactitol => Galactitol 1-phosphate. Galactitol + Protein N(pi)-phospho-L-histidine <=> Galactitol 1-phosphate + Protein histidine (R05570, EC 2.7.1.200). Catalysed by galactitol PTS system EIIC component: gatC (RB151_011060).
Sucrose => D-Glucose + D-Fructose. Sucrose + H2O <=> D-Fructose + D-Glucose (R00801, EC 3.2.1.26). Catalysed by beta-fructofuranosidase: sacA (RB151_034510).
Raffinose => Melibiose. Raffinose + H2O <=> Melibiose + D-Fructose (R02410, EC 3.2.1.26). Catalysed by beta-fructofuranosidase: sacA.
Stachyose => D-Gal alpha 1->6D-Gal alpha 1->6D-Glucose. Stachyose + H2O <=> D-Gal alpha 1->6D-Gal alpha 1->6D-Glucose + D-Fructose (R03635, EC 3.2.1.26). Catalysed by beta-fructofuranosidase: sacA.
D-Glucose 1-phosphate <=> UDP-glucose. UTP + D-Glucose 1-phosphate <=> Diphosphate + UDP-glucose (R00289, EC 2.7.7.9). Catalysed by UTP--glucose-1-phosphate uridylyltransferase: galU (RB151_023690).
D-Glucose 1-phosphate <=> alpha-D-Glucose 6-phosphate (R00959, EC 5.4.2.2). Catalysed by phosphoglucomutase: pgm (RB151_013130).
N-Acetyl-D-galactosamine => N-Acetyl-D-galactosamine 6-phosphate. N-Acetyl-D-galactosamine + Protein N(pi)-phospho-L-histidine <=> N-Acetyl-D-galactosamine 6-phosphate + Protein histidine (R08366, EC 2.7.1.-). Catalysed by N-acetylgalactosamine PTS system EIIA component: manX_2 (RB151_031640); N-acetylgalactosamine PTS system EIIB component: levE (RB151_031670); N-acetylgalactosamine PTS system EIIC component: agaC (RB151_031660); N-acetylgalactosamine PTS system EIID component: manZ_2 (RB151_031650).
N-Acetyl-D-galactosamine 6-phosphate => D-Galactosamine 6-phosphate. N-Acetyl-D-galactosamine 6-phosphate + H2O <=> D-Galactosamine 6-phosphate + Acetate (R05168, EC 3.5.1.-). Catalysed by N-acetylgalactosamine-6-phosphate deacetylase: nagA_3 (RB151_031630).
D-Galactosamine 6-phosphate => D-Tagatose 6-phosphate. D-Galactosamine 6-phosphate + H2O <=> D-Tagatose 6-phosphate + Ammonia (R08365, EC 3.5.99.-). Catalysed by D-galactosamine 6-phosphate deaminase/isomerase: agaS (RB151_031680).
D-Galactosamine => D-Galactosamine 6-phosphate. D-Galactosamine + Protein N(pi)-phospho-L-histidine <=> D-Galactosamine 6-phosphate + Protein histidine (R08367, EC 2.7.1.-). Catalysed by N-acetylgalactosamine PTS system EIIA component: manX_2.

Compounds on the reference map, across all species:
UDP-glucose; D-Glucose; UDP-alpha-D-galactose; D-Fructose 6-phosphate; Sucrose; D-Fructose; D-Glucose 1-phosphate; Glycerone phosphate; Glycerol; D-Glyceraldehyde 3-phosphate; D-Galactose; myo-Inositol; D-Mannose; Lactose; alpha-D-Glucose; alpha-D-Galactose 1-phosphate; Raffinose; D-Glyceraldehyde; alpha-D-Glucose 6-phosphate; D-Sorbitol; D-Tagatose; D-Galactonate; alpha-D-Galactose; D-Tagatose 6-phosphate; D-Galactose 6-phosphate; N-Acetyl-D-galactosamine; 2-Dehydro-3-deoxy-D-galactonate; alpha-D-Galactosyl-(1->3)-1D-myo-inositol; 2-Dehydro-3-deoxy-6-phospho-D-galactonate; Stachyose; Galactitol; D-Galactosamine; D-Galactono-1,5-lactone; D-Galactono-1,4-lactone; UDP-alpha-D-galactofuranose; D-Tagatose 1,6-bisphosphate; Lactose 6'-phosphate; Melibiitol; Epimelibiose; 3-beta-D-Galactosyl-sn-glycerol; Melibiose; D-Gal alpha 1->6D-Gal alpha 1->6D-Glucose; Galactan; Galactitol 1-phosphate; N-Acetyl-D-galactosamine 6-phosphate; D-Galactosamine 6-phosphate

Modules complete in this genome:
Galactose degradation, Leloir pathway, galactose => alpha-D-glucose-1P (M00632)
UDP-Gal biosynthesis, Gal => UDP-Gal (M00554)

Related pathways:
Glycolysis / Gluconeogenesis; Pentose phosphate pathway; Pentose and glucuronate interconversions; Fructose and mannose metabolism; Amino sugar and nucleotide sugar metabolism
